MapMan bin: Vesicle trafficking > endocytic trafficking > ESCRT-mediated sorting > ESCRT-III complex > component VPS2/CHMP2
Species: Trifolium pratense
Database: MapMan bin assignment (PLAZA 5.0)
Identifier: 22.4.1.3.3
Parent bin: Vesicle trafficking > endocytic trafficking > ESCRT-mediated sorting > ESCRT-III complex

Genes assigned to this bin (5):
TPR.G7396, TPR.G9198, TPR.G31545, TPR.G22665, TPR.G35711
